Organism: Sorghum bicolor
Source: MapMan bin assignment (PLAZA 5.0)

Nuclease (1):
- LOC8085088 (decapping nuclease DXO homolog, chloroplastic)

Exoribonuclease (2):
- LOC8071116 (5'-3' exoribonuclease 3)
- LOC8085812 (5'-3' exoribonuclease 3)

MapMan bin: RNA processing > RNA surveillance > non-canonical RNA decapping and decay
Identifier: 16.4.3
Parent bin: RNA processing > RNA surveillance
Child terms with annotated genes: RNA processing > RNA surveillance > non-canonical RNA decapping and decay > decapping nuclease (DXO1) (1); RNA processing > RNA surveillance > non-canonical RNA decapping and decay > exoribonuclease (RAT1/XRN2) (2)
